Organism: Panicum hallii
Source: MapMan bin assignment (PLAZA 5.0)

Genes assigned to this bin (1):
- Pahal.9G115800

MapMan bin: Amino acid metabolism > degradation > threonine > threonine dehydratase
Identifier: 4.2.5.2
Parent bin: Amino acid metabolism > degradation > threonine
